Organism: Candidatus Ruthia magnifica str. Cm (Calyptogena magnifica). Proteins placed by automatic annotation (unreviewed entries).

Sub-pathway: L-glutamate 5-semialdehyde from L-glutamate
Step 1 of 2: glutamate 5-kinase (EC 2.7.2.11). Genes: proB (Rmag_0413, A1AW68)
  L-glutamate + ATP = L-glutamyl 5-phosphate + ADP [RHEA:14877]

Sub-pathway: L-proline from L-glutamate 5-semialdehyde
Step 1 of 1: pyrroline-5-carboxylate reductase (EC 1.5.1.2). Genes: proC (Rmag_0116, A1AVF5)
  L-proline + NADP(+) = (S)-1-pyrroline-5-carboxylate + NADPH + 2 H(+) [RHEA:14109]
  L-proline + NAD(+) = (S)-1-pyrroline-5-carboxylate + NADH + 2 H(+) [RHEA:14105]

Pathway: L-proline biosynthesis (amino-acid biosynthesis) in Candidatus Ruthia magnifica str. Cm (Calyptogena magnifica).
